Organism: Chara braunii
Source: MapMan bin assignment (PLAZA 5.0)

Proteolytic core component ClpP1/3-6 (2):
CBR_g30632, CBR_g17092

Non-proteolytic core component ClpR (2):
CBR_g39885, CBR_g78793

Plant-specific stabilizing component ClpT (1):
CBR_g51930

Chaperone component ClpC (1):
CBR_g8305

Adaptor component ClpS (1):
CBR_g40856

Adaptor component ClpF (2):
CBR_g27967, CBR_g50304

MapMan bin: Protein homeostasis > proteolysis > serine-type peptidase activities > chloroplast Clp-type protease complex
Identifier: 19.4.2.9
Parent bin: Protein homeostasis > proteolysis > serine-type peptidase activities
Child terms with annotated genes: Protein homeostasis > proteolysis > serine-type peptidase activities > chloroplast Clp-type protease complex > proteolytic core component ClpP1/3-6 (2); Protein homeostasis > proteolysis > serine-type peptidase activities > chloroplast Clp-type protease complex > non-proteolytic core component ClpR (2); Protein homeostasis > proteolysis > serine-type peptidase activities > chloroplast Clp-type protease complex > plant-specific stabilizing component ClpT (1); Protein homeostasis > proteolysis > serine-type peptidase activities > chloroplast Clp-type protease complex > chaperone component ClpC (1); Protein homeostasis > proteolysis > serine-type peptidase activities > chloroplast Clp-type protease complex > adaptor component ClpS (1); Protein homeostasis > proteolysis > serine-type peptidase activities > chloroplast Clp-type protease complex > adaptor component ClpF (2)
